Peptidyl-diphthamide biosynthesis in Certhia familiaris

Class: Protein modification. Proteins placed by automatic annotation (unreviewed entries).

Member: diphthine--ammonia ligase (EC 6.3.1.14). Genes: Dph6 (CERFAM_R04423, A0A851RSZ9)
  diphthine-[translation elongation factor 2] + NH4(+) + ATP = diphthamide-[translation elongation factor 2] + AMP + diphosphate + H(+) [RHEA:19753]
Member: 2-(3-amino-3-carboxypropyl)histidine synthase (EC 2.5.1.108). Genes: Dph1 (CERFAM_R02728, A0A851SG93)
  L-histidyl-[translation elongation factor 2] + S-adenosyl-L-methionine = 2-[(3S)-amino-3-carboxypropyl]-L-histidyl-[translation elongation factor 2] + S-methyl-5'-thioadenosine + H(+) [RHEA:36783]
Member: diphthine methyl ester synthase (EC 2.1.1.314). Genes: Dph5 (CERFAM_R03037, A0A851RPW5)
  2-[(3S)-amino-3-carboxypropyl]-L-histidyl-[translation elongation factor 2] + 4 S-adenosyl-L-methionine = diphthine methyl ester-[translation elongation factor 2] + 4 S-adenosyl-L-homocysteine + 3 H(+) [RHEA:42652]
Other members. Genes: Dph2 (CERFAM_R07130, A0A851RVS6)
